Amino sugar and nucleotide sugar metabolism in Mycobacterium heckeshornense
Subsystem of 110505.10 (emmamglass/ProbioticsAndWomensHealth), a genome-scale metabolic model of Mycobacterium heckeshornense. It holds 10 reactions and 16 genes.
The model file names no subsystems; reactions are grouped by the subsystem or pathway that their identifiers have in BiGG, VMH, KEGG or MetaCyc, so a group may be only a fragment of its pathway.
Gene identifiers with a prefix, such as rbar:AWN76_000305, appear to be sequence matches in KEGG and can belong to other species.

- Chitobiose + H2O <-> 2 N-Acetyl-beta-D-glucosamine in the cytosol. chitobiose N-acetylglucosaminohydrolase (EC 3.2.1.52), encoded by rbar:AWN76_000305 or rmg:Rhom172_1941 or pth:PTH_2281 or bpro:PMF13cell1_00180 or aaxa:NCTC10138_00181 or sru:SRU_0372 or mxe:MYXE_46230.
- CDP-4-dehydro-3,6-dideoxy-D-glucose + H2O + NAD <-> CDP-4-dehydro-6-deoxy-D-glucose + NADH + H+ in the cytosol. CDP-4-dehydro-3,6-dideoxy-D-glucose:NAD+ 3-oxydoreductase (EC 1.17.1.1), encoded by afi:Acife_2067 or rrz:CS378_14570.
- H2O + NADP + CDP-4-dehydro-3,6-dideoxy-D-glucose <-> NADPH + H+ + CDP-4-dehydro-6-deoxy-D-glucose in the cytosol. CDP-4-dehydro-3,6-dideoxy-D-glucose:NADP+ 3-oxydoreductase (EC 1.17.1.1), encoded by afi:Acife_2067 or rrz:CS378_14570.
- UDP-MurNAc + NADP <-> UDP-N-acetylglucosamine enolpyruvate + NADPH + H+ in the cytosol. UDP-N-acetylmuramate:NADP+ oxidoreductase (EC 1.1.1.158, 1.3.1.98), encoded by mxe:MYXE_42920.
- UDP-MurNAc + NAD <-> NADH + H+ + UDP-N-acetylglucosamine enolpyruvate in the cytosol. UDP-N-acetylmuramate:NADP+ oxidoreductase (EC 1.1.1.158, 1.3.1.98), encoded by mxe:MYXE_42920.
- N-Acetyl-D-glucosamine 6-phosphate + H2O <-> Acetate + D-Glucosamine phosphate in the cytosol. N-Acetyl-D-glucosamine-6-phosphate amidohydrolase (EC 3.5.1.25), encoded by phw:G7075_16130 or mnv:MNVI_27250 or acti:UA75_30020.
- D-Glucosamine phosphate <-> D-Glucosamine1-phosphate in the cytosol. Phosphoglucosamine Mutase (EC 5.4.2.10), encoded by mnv:MNVI_26380.
- Acetyl-CoA + D-Glucosamine1-phosphate -> CoA + H+ + N-Acetyl-D-glucosamine1-phosphate in the cytosol. Glucosamine-1-Phosphate N-Acetyltransferase (EC 2.3.1.157), encoded by mxe:MYXE_13200.
- N-Acetyl-D-glucosamine1-phosphate + UTP <-> PPi + UDP-N-acetylglucosamine in the cytosol. Udp-N-Acetylglucosamine Diphosphorylase (EC 2.7.7.23), encoded by mxe:MYXE_13200.
- UDP-N-acetylglucosamine + Phosphoenolpyruvate -> UDP-N-acetylglucosamine enolpyruvate + Phosphate in the cytosol. Phosphoenolpyruvate:Udp-N-Acetyl-D-Glucosamine 1-Carboxyvinyl-Transferase (EC 2.5.1.7), encoded by mxe:MYXE_16410.

Genes: rbar:AWN76_000305, rmg:Rhom172_1941, pth:PTH_2281, bpro:PMF13cell1_00180, aaxa:NCTC10138_00181, sru:SRU_0372, mxe:MYXE_46230, afi:Acife_2067, rrz:CS378_14570, mnv:MNVI_26380, mxe:MYXE_42920, phw:G7075_16130, mnv:MNVI_27250, acti:UA75_30020, mxe:MYXE_16410, mxe:MYXE_13200